16S rRNA modification in Conchiformibius steedae DSM 2580

Genome GCF_014054725.1 (Betaproteobacteria); 11 of 16 orthologous groups present.

- RsmA, 16S rRNA A1518 and A1519 N6-dimethyltransferase RsmA/KsgA/DIM1 (COG0030; EC 2.1.1.182): H3L98_RS05265 (WP_027021075.1, 260 aa)
  adenosine(1518)/adenosine(1519) in 16S rRNA + 4 S-adenosyl-L-methionine = N(6)-dimethyladenosine(1518)/N(6)-dimethyladenosine(1519) in 16S rRNA + 4 S-adenosyl-L-homocysteine + 4 H(+)
- RsmB, 16S rRNA C967 or C1407 C5-methylase, RsmB/RsmF family (COG0144; EC 2.1.1.176): H3L98_RS08900 (WP_027021711.1, 421 aa), H3L98_RS09780 (WP_027021864.1, 420 aa)
  cytidine(967) in 16S rRNA + S-adenosyl-L-methionine = 5-methylcytidine(967) in 16S rRNA + S-adenosyl-L-homocysteine + H(+)
- RsmD, 16S rRNA G966 N2-methylase RsmD (COG0742; EC 2.1.1.171): H3L98_RS03150 (WP_156932306.1, 188 aa)
  guanosine(966) in 16S rRNA + S-adenosyl-L-methionine = N(2)-methylguanosine(966) in 16S rRNA + S-adenosyl-L-homocysteine + H(+)
- RsmE, 16S rRNA U1498 N3-methylase RsmE (COG1385; EC 2.1.1.193): H3L98_RS09865 (WP_027021878.1, 239 aa)
  uridine(1498) in 16S rRNA + S-adenosyl-L-methionine = N(3)-methyluridine(1498) in 16S rRNA + S-adenosyl-L-homocysteine + H(+)
- RsmG, 16S rRNA G527 N7-methylase RsmG (COG0357; EC 2.1.1.170): H3L98_RS06400 (WP_034333310.1, 212 aa)
  guanosine(527) in 16S rRNA + S-adenosyl-L-methionine = N(7)-methylguanosine(527) in 16S rRNA + S-adenosyl-L-homocysteine
- RmsH, 16S rRNA C1402 N4-methylase RsmH (COG0275; EC 2.1.1.199): H3L98_RS05830 (WP_027021169.1, 320 aa)
  cytidine(1402) in 16S rRNA + S-adenosyl-L-methionine = N(4)-methylcytidine(1402) in 16S rRNA + S-adenosyl-L-homocysteine + H(+)
- RsmI, 16S rRNA C1402 (ribose-2'-O) methylase RsmI (COG0313; EC 2.1.1.198): H3L98_RS02230 (WP_027022141.1, 240 aa), H3L98_RS10565 (WP_156932348.1, 294 aa)
  cytidine(1402) in 16S rRNA + S-adenosyl-L-methionine = 2'-O-methylcytidine(1402) in 16S rRNA + S-adenosyl-L-homocysteine + H(+)
- RimM, 16S rRNA maturation factor RimM (COG0806): H3L98_RS03270 (WP_027022776.1, 168 aa)
- RsuA, 16S rRNA U516 or 23S rRNA U2605 pseudouridylate synthase RsuA (COG1187; EC 5.4.99.19): H3L98_RS07350 (WP_027021437.1, 185 aa), H3L98_RS09175 (WP_027021761.1, 245 aa), H3L98_RS09405 (WP_027021801.1, 232 aa), H3L98_RS09520 (WP_027021823.1, 329 aa)
  uridine(516) in 16S rRNA = pseudouridine(516) in 16S rRNA
- YbeY, 16S rRNA maturation RNase YbeY (COG0319): H3L98_RS10170 (WP_034333185.1, 172 aa)
- RlmE, 16S rRNA U1369 methylase RlmE/FtsJ (COG0293): H3L98_RS05110 (WP_027021049.1, 206 aa)
Not found in this genome: RsmC (COG2813), IMP4 (COG2136), Nop10 (COG2260), Tsr3 (COG2042), GAR1 (COG3277)
